1D-myo-inositol hexakisphosphate biosynthesis I (from Ins(1,4,5)P3) in Chlorella ohadii
Subsystem of Chlorella Ohadii GEM (fayazsoleymani/c_ohadii_GEM), a genome-scale metabolic model of Chlorella ohadii. It holds 4 reactions and 2 genes.

- D-myo-inositol (1,3,4,5)-tetrakisphosphate + ATP -> D-myo-inositol 1,3,4,5,6-pentakisphosphate + H+ + ADP in the cytoplasm. inositol-1,3,4,5-tetrakisphosphate 6-kinase;myo-inositol-1,3,4,5-tetrakisphosphate 6-kinase (EC 2.7.1.151), encoded by KAI7844711.1.
- D-myo-inositol 1,3,4,5,6-pentakisphosphate + ATP -> phytate + H+ + ADP in the cytoplasm. inositol-1,3,4,5,6-pentakisphosphate 2-kinase;D-myo-inositol (1,3,4,5,6)-pentakisphosphate 2-kinase;Ins(1,3,4,5,6)P5 2-kinase (EC 2.7.1.158), encoded by KAI7841620.1.
- D-myo-inositol (1,4,5)-trisphosphate + ATP -> D-myo-inositol (1,4,5,6)-tetrakisphosphate + H+ + ADP in the cytoplasm. myo-inositol-1,4,5-trisphosphate 6-kinase (EC 2.7.1.151), encoded by KAI7844711.1.
- D-myo-inositol (1,4,5,6)-tetrakisphosphate + ATP -> D-myo-inositol 1,3,4,5,6-pentakisphosphate + H+ + ADP in the cytoplasm. myo-inositol-1,4,5,6-tetrakrisphosphate 3-kinase;myo-inositol (1,4,5,6)-tetrakisphosphate 3-phosphatase;myo-inositol-1,4,5,6-tetratrisphosphate 3-kinase;inositol-1,4,5,6-tetrakisphosphate 3-kinase (EC 2.7.1.151), encoded by KAI7844711.1.

Genes: KAI7844711.1, KAI7841620.1